A KEGG organism pathway
Organism: Castor canadensis (American beaver) (Eukaryotes > Animals > Mammals > Rodents)
Projected from a reference pathway through KEGG orthologs, so not all of it need apply to this organism.

[Reactions]
* 2-Aminoethylphosphonate => CMP-2-aminoethylphosphonate. CTP + 2-Aminoethylphosphonate <=> Diphosphate + CMP-2-aminoethylphosphonate (R04247, EC 2.7.7.14). Catalysed by ethanolamine-phosphate cytidylyltransferase: Pcyt2 (109702709).
* CMP-2-aminoethylphosphonate => Diacylglyceryl-2-aminoethylphosphonate. CMP-2-aminoethylphosphonate + 1,2-Diacyl-sn-glycerol <=> CMP + Diacylglyceryl-2-aminoethylphosphonate (R04920, EC 2.7.8.1). Catalysed by ethanolaminephosphotransferase: Selenoi (109699093); choline/ethanolamine phosphotransferase: Cept1 (109699595).
* N-Trimethyl-2-aminoethylphosphonate => CMP-N-trimethyl-2-aminoethylphosphonate. CTP + N-Trimethyl-2-aminoethylphosphonate <=> Diphosphate + CMP-N-trimethyl-2-aminoethylphosphonate (R02590, EC 2.7.7.15). Catalysed by choline-phosphate cytidylyltransferase: Pcyt1a (109694511), Pcyt1b (109697139).
* CMP-N-trimethyl-2-aminoethylphosphonate => Diacylglyceryl-N-trimethyl-2-aminoethylphosphonate. CMP-N-trimethyl-2-aminoethylphosphonate + 1,2-Diacyl-sn-glycerol <=> CMP + Diacylglyceryl-N-trimethyl-2-aminoethylphosphonate (R04922, EC 2.7.8.2). Catalysed by diacylglycerol cholinephosphotransferase: Chpt1 (109690293); choline/ethanolamine phosphotransferase: Cept1.

The pathway described above: Phosphonate and phosphinate metabolism - Castor canadensis (American beaver)
KEGG pathway ccan00440
Class: Metabolism > Metabolism of other amino acids
